Organism: Carpinus fangiana
Source: MapMan bin assignment (PLAZA 5.0)

IMP inner mitochondrial membrane signal peptidase heterodimer (1):
Cfa000971

MPP mitochondrial signal peptidase heterodimer (4):
Cfa003153 Cfa003633 Cfa007647 Cfa023084

Preprotein processing peptidase (3):
Cfa003118, Cfa006719, Cfa024881

Mitochondrial intermediate peptidase (1):
Cfa008218

Preprotein processing peptidase (2):
Cfa007310, Cfa024876

Peptid degrading peptidase (2):
Cfa005469, Cfa026983

MapMan bin: Protein modification > targeting peptide maturation > mitochondrion
Identifier: 18.11.2
Parent bin: Protein modification > targeting peptide maturation
Child terms with annotated genes: Protein modification > targeting peptide maturation > mitochondrion > IMP inner mitochondrial membrane signal peptidase heterodimer (1); Protein modification > targeting peptide maturation > mitochondrion > MPP mitochondrial signal peptidase heterodimer (4); Protein modification > targeting peptide maturation > mitochondrion > preprotein processing peptidase (ICP55) (3); Protein modification > targeting peptide maturation > mitochondrion > mitochondrial intermediate peptidase (OCT1/MIP) (1); Protein modification > targeting peptide maturation > mitochondrion > preprotein processing peptidase (ATP23) (2); Protein modification > targeting peptide maturation > mitochondrion > targeting peptid degrading peptidase (PreP) (2)
